MapMan bin: Redox homeostasis > ascorbate-based redox regulation > ascorbate metabolism > L-gulose and D-gluconorate biosynthesis pathways > L-gulono-1,4-lactone oxidase (GULLO)
Species: Zostera marina
Database: MapMan bin assignment (PLAZA 5.0)
Identifier: 10.5.6.2.1
Parent bin: Redox homeostasis > ascorbate-based redox regulation > ascorbate metabolism > L-gulose and D-gluconorate biosynthesis pathways

Genes assigned to this bin (8):
Zosma03g27690, Zosma03g27700, Zosma06g01770, Zosma06g24230, Zosma06g24240, Zosma06g24310, Zosma06g24320, Zosma06g24540
